A KEGG organism pathway
Organism: Apodemus sylvaticus (European woodmouse) (Eukaryotes > Animals > Mammals > Rodents)
Projected from a reference pathway through KEGG orthologs, so not all of it need apply to this organism.

Genes:
Dpp4 (127685402): (RefSeq) dipeptidyl peptidase 4 [K01278; EC 3.4.14.5]
Egfr (127696026): (RefSeq) epidermal growth factor receptor [K04361; EC 2.7.10.1]
Cldn1 (127665786): (RefSeq) claudin-1 [K06087]
Cldn14 (127665922): (RefSeq) claudin-14 [K06087]
Cldn5 (127666123): (RefSeq) claudin-5 [K06087]
Cldn8 (127666169): (RefSeq) claudin-8 [K06087]
Cldn16 (127666265): (RefSeq) claudin-16 [K06087]
Cldn17 (127666355): (RefSeq) claudin-17 [K06087]
Cldn23 (127668540): (RefSeq) claudin-23 [K06087]
127668592: claudin-22 [K06087]
Cldn24 (127668736): (RefSeq) putative claudin-24 [K06087]
Cldn3 (127672723): (RefSeq) claudin-3 [K06087]
Cldn15 (127672785): (RefSeq) claudin-15 [K06087]
127672962: claudin-13-like [K06087]
Cldn4 (127673079): (RefSeq) claudin-4 [K06087]
Cldn20 (127673913): (RefSeq) claudin-20 [K06087]
127674367: claudin-34-like [K06087]
127674846: claudin-34-like [K06087]
Cldn2 (127674914): (RefSeq) claudin-2 [K06087]
127675790: claudin-34-like [K06087]
127675811: claudin-34-like [K06087]
Cldn12 (127678311): (RefSeq) claudin-12 [K06087]
Cldn19 (127681189): (RefSeq) claudin-19 [K06087]
Cldn11 (127682399): (RefSeq) claudin-11 [K06087]
Cldn18 (127689618): (RefSeq) claudin-18 isoform X1 [K06087]
Cldn25 (127689912): (RefSeq) putative claudin-25 [K06087]
Cldn10 (127691136): (RefSeq) claudin-10 [K06087]
Cldn6 (127693976): (RefSeq) claudin-6 [K06087]
Cldn7 (127694018): (RefSeq) claudin-7 [K06087]
Cldn9 (127694843): (RefSeq) claudin-9 [K06087]
Ocln (127666935): occludin [K06088]
Hspg2 (127681503): (RefSeq) basement membrane-specific heparan sulfate proteoglycan core protein [K06255]
127669988: CD9 antigen-like [K06460]
Cd9 (127679226): (RefSeq) CD9 antigen [K06460]
Cd63 (127671230): (RefSeq) CD63 antigen [K06497]
Cd81 (127693752): (RefSeq) CD81 antigen [K06508]
Lamp1 (127668417): (RefSeq) lysosome-associated membrane glycoprotein 1 isoform X1 [K06528]
Lamp2 (127674756): (RefSeq) lysosome-associated membrane glycoprotein 2 isoform X1 [K06528]
Epcam (127686772): (RefSeq) epithelial cell adhesion molecule [K06737]
Tsg101 (127668652): (RefSeq) tumor susceptibility gene 101 protein [K12183]
Chmp4b (127686115): (RefSeq) charged multivesicular body protein 4b [K12194]
Vps4a (127672058): vacuolar protein-sorting-associated protein 4 [K12196]
Vps4b (127697112): vacuolar protein-sorting-associated protein 4 [K12196]
Chmp1b (127663562): (RefSeq) charged multivesicular body protein 1b [K12197]
Chmp1a (127671540): (RefSeq) charged multivesicular body protein 1a [K12197]
127675089: charged multivesicular body protein 1b-2 [K12197]
Pdcd6ip (127688450): (RefSeq) programmed cell death 6-interacting protein isoform X1 [K12200]
Ldlr (127689333): low-density lipoprotein receptor [K12473]
Scarb1 (127672620): (RefSeq) scavenger receptor class B member 1 [K13885]
Slc10a1 (127687178): solute carrier family 10 (sodium/bile acid cotransporter), member 1 [K14341]
Chmp7 (127691355): (RefSeq) charged multivesicular body protein 7 [K15053]
Tgoln2 (127678788): trans-Golgi network integral membrane protein [K27870]

The pathway described above: Virion - Hepatitis viruses - Apodemus sylvaticus (European woodmouse)
KEGG pathway asyl03272
Class: Genetic Information Processing > Information processing in viruses
